Gluconeogenesis in Streptococcus salivarius K12

Class: Carbohydrate biosynthesis. Proteins placed by automatic annotation (unreviewed entries).

Member: glucose-6-phosphate isomerase (EC 5.3.1.9). Genes: pgi (RSSL_00372, J7TGW5)
  alpha-D-glucose 6-phosphate = beta-D-fructose 6-phosphate [RHEA:11816]
Member: triose-phosphate isomerase (EC 5.3.1.1). Genes: tpiA (RSSL_01730, J7T6E0)
  D-glyceraldehyde 3-phosphate = dihydroxyacetone phosphate [RHEA:18585]
Member: L-serine ammonia-lyase (EC 4.3.1.17). Genes: RSSL_01267 (J7TZ13)
  L-serine = pyruvate + NH4(+) [RHEA:19169]
